One subsystem of Gut microbiome atlas model msp_0346, a genome-scale metabolic model of Lachnoclostridium sp. SNUG30386 / [Clostridium] sp. CAG:43 (metagenomic species pangenome msp_0346): 3 reactions.
The model file names no subsystems; reactions are grouped by the subsystem or pathway that their identifiers have in BiGG, VMH, KEGG or MetaCyc, so a group may be only a fragment of its pathway.

1. Acetyl-CoA:orthophosphate acetyltransferase, EC 2.3.1.8
   Phosphate + Acetyl-CoA + H+ <=> CoA + Acetylphosphate  (cytosol)

2. ATP:acetate phosphotransferase, EC 2.7.2.1, 2.7.2.15
   ADP + Acetylphosphate => ATP + Acetate + H+  (cytosol)

3. rxn01758
   H2O + NAD + 3-Sulfinoalanine => NADH + H+ + L-Cysteate  (cytosol)

Subsystem: Taurine and hypotaurine metabolism